N-acetylneuraminate degradation in Microbacterium laevaniformans

Class: Amino-sugar metabolism. Proteins placed by automatic annotation (unreviewed entries).

Sub-pathway: D-fructose 6-phosphate from N-acetylneuraminate
Step 5 of 5: glucosamine-6-phosphate deaminase (EC 3.5.99.6). Genes: nagB (Mlaev_02905, A0A150H551)
  alpha-D-glucosamine 6-phosphate + H2O = beta-D-fructose 6-phosphate + NH4(+) [RHEA:12172]
